Protoheme biosynthesis in Jiulongibacter sediminis

Class: Porphyrin-containing compound metabolism. Proteins placed by automatic annotation (unreviewed entries).

Sub-pathway: protoheme from protoporphyrin-IX
Step 1 of 1: protoporphyrin ferrochelatase (EC 4.98.1.1); coproporphyrin ferrochelatase (EC 4.99.1.9). Genes: hemH (AFM12_15880, A0A0P7C1T3)
  heme b + 2 H(+) = protoporphyrin IX + Fe(2+) [RHEA:22584]
  Fe-coproporphyrin III + 2 H(+) = coproporphyrin III + Fe(2+) [RHEA:49572]
